Organism: Beta vulgaris subsp. vulgaris
Source: MapMan bin assignment (MapMan store resource 534)

Ferrochelatase (3):
bv2_033330_nrat, bv3_051760_grws, bv9_219840_yadp

Oxygenase (2):
bv1_013110_aqtq bv8_194470_hcmr

Phytochromobilin synthase (1):
bv3_060200_ezrp

Non-canonical oxygenase (1):
bv3_056130_udak

MapMan bin: Coenzyme metabolism > tetrapyrrole biosynthesis > heme biosynthesis and modification
Identifier: 7.12.5
Parent bin: Coenzyme metabolism > tetrapyrrole biosynthesis
Child terms with annotated genes: Coenzyme metabolism > tetrapyrrole biosynthesis > heme biosynthesis and modification > ferrochelatase (3); Coenzyme metabolism > tetrapyrrole biosynthesis > heme biosynthesis and modification > heme oxygenase (2); Coenzyme metabolism > tetrapyrrole biosynthesis > heme biosynthesis and modification > phytochromobilin synthase (1); Coenzyme metabolism > tetrapyrrole biosynthesis > heme biosynthesis and modification > non-canonical heme oxygenase (1)
